Organism: Shewanella violacea DSS12. Proteins placed by automatic annotation (unreviewed entries).

Sub-pathway: L-tryptophan from chorismate
Step 1 of 5: anthranilate synthase (EC 4.1.3.27). Genes: trpE (SVI_2803, D4ZM75)
  chorismate + L-glutamine = anthranilate + pyruvate + L-glutamate + H(+) [RHEA:21732]
Step 2 of 5: anthranilate phosphoribosyltransferase (EC 2.4.2.18). Genes: trpD (SVI_2805, D4ZM77)
  N-(5-phospho-beta-D-ribosyl)anthranilate + diphosphate = 5-phospho-alpha-D-ribose 1-diphosphate + anthranilate [RHEA:11768]
Step 4 of 5: indole-3-glycerol-phosphate synthase (EC 4.1.1.48); phosphoribosylanthranilate isomerase (EC 5.3.1.24). Genes: trpCF (SVI_2806, D4ZM78)
  1-(2-carboxyphenylamino)-1-deoxy-D-ribulose 5-phosphate + H(+) = (1S,2R)-1-C-(indol-3-yl)glycerol 3-phosphate + CO2 + H2O [RHEA:23476]
  N-(5-phospho-beta-D-ribosyl)anthranilate = 1-(2-carboxyphenylamino)-1-deoxy-D-ribulose 5-phosphate [RHEA:21540]
Step 5 of 5: tryptophan synthase (EC 4.2.1.20). Genes: trpB (SVI_2807, D4ZM79), trpA (SVI_2808, D4ZM80)
  (1S,2R)-1-C-(indol-3-yl)glycerol 3-phosphate + L-serine = D-glyceraldehyde 3-phosphate + L-tryptophan + H2O [RHEA:10532]

Pathway: L-tryptophan biosynthesis (amino-acid biosynthesis) in Shewanella violacea DSS12.
